Complex: Predicted complex CHST11-ORMDL3-SLC2A12
Organism: Homo sapiens
Complex Portal accession: CPX-20995

Components:
ORMDL3 (ORM1-like protein 3, UniProt Q8N138)
SLC2A12 (Solute carrier family 2, facilitated glucose transporter member 12, UniProt Q8TD20)
CHST11 (Carbohydrate sulfotransferase 11, UniProt Q9NPF2)

hu.MAP: huMAP3_08192.1
Evidence: machine learning method evidence used in automatic assertion (ECO:0008004)